Organism: Corynebacterium silvaticum. Proteins placed by automatic annotation (unreviewed entries).

Other members. Genes: rfbD (CBE74_01630, A0A7Y4LKS9)

Pathway: dTDP-L-rhamnose biosynthesis (carbohydrate biosynthesis) in Corynebacterium silvaticum.
